Transcriptional and post-translational regulation of MITF-M expression and activity

Organism: Caenorhabditis elegans
Source: Reactome R-CEL-9856649

Inferred computationally, by protein orthology, from the curated human pathway; names of forms and residue numbers follow that pathway's proteins.

Part of: MITF-M-regulated melanocyte development

References, PMID: 19527705, 22186729, 21909283, 37770430, 25670789, 31123060, 23615280, 20460180, 23858437, 18786412, 32531202, 18068699

Steps, following the curated links (steps without a link are placed after those that make their inputs):

(1) CREBBP acetylates HINT1 dimer
Reaction: HINT1 dimer + 4 Ac-CoA => Ac-K21, K30 HINT1 dimer + 4 CoA
Compartment: nucleoplasm
Enzyme or catalyst: CREBBP (cbp-1), protein-lysine-acetyltransferase activity (EC 2.3.1.48)
Where:
  HINT1 dimer = complex of 2 hint-1
  Ac-CoA = acetyl-CoA(4-)
  Ac-K21, K30 HINT1 dimer = complex of 2 hint-1 {N6-acetyl-L-lysine at 21, N6-acetyl-L-lysine at 30}
  CoA = coenzyme A(4-)
References, PMID: 32636443, 14975237, 22647378, 16014379, 31123060, 10567402, 19608861, 28394346
Followed by: step 2

(2) SIRT1 deacetylates HINT1 dimer
Reaction: 4 NAD + Ac-K21, K30 HINT1 dimer + 4 H2O => 4 NAM + 4 2'-O-acetyl-ADP-ribose + HINT1 dimer
Compartment: nucleoplasm
Enzyme or catalyst: SIRT1 (sir-2.1), protein lysine deacetylase activity (EC 2.3.1.286)
Where:
  NAM = nicotinamide
  2'-O-acetyl-ADP-ribose = 2''-O-acetyl-ADP-D-ribose(2-)
References, PMID: 32636443, 14975237, 22647378, 10567402, 19608861, 28394346
Followed by: step 3, step 1

(3) HINT1 binds MITF-M
Reaction: hlh-30(1-419) + HINT1 dimer => MITF-M:HINT1 dimer
Compartment: nucleoplasm
Activated by: SIRT1 (sir-2.1)
Negative regulators: CREBBP (cbp-1)
Where:
  MITF-M:HINT1 dimer = complex of hlh-30(1-419), HINT1 dimer
References, PMID: 32636443
Followed by: step 9

(4) MAPK1-dependent phosphorylation of MITF-M
Reaction: hlh-30(1-419) + ATP => ADP + phospho-hlh-30(1-526) {O-phospho-L-serine at 73}
Compartment: nucleoplasm
Enzyme or catalyst: p-T185,Y187 MAPK1 dimer [cytosol], protein serine/threonine kinase activity (EC 2.7.11.-)
Where:
  p-T185,Y187 MAPK1 dimer = complex of 2 p-T185,Y187-MAPK1 (mpk-1)
  p-T185,Y187-MAPK1 (mpk-1): with O-phospho-L-threonine at 185, O4'-phospho-L-tyrosine at 187
References, PMID: 10673502, 1698554, 8695840, 2457811, 31123060, 22637532, 9655813, 30150413, 18786412, 9223672, 2458842, 11076759, 9660747, 10694430, 9440696, 19002157, 9199364, 11401406, 7536655
Followed by: step 5

(5) GSK3B phosphorylates p-S73 MITF-M at residue S69
Reaction: ATP + phospho-hlh-30(1-526) {O-phospho-L-serine at 73} => ADP + phospho-hlh-30(1-526) {O-phospho-L-serine at 73, O-phospho-L-serine at 69}
Compartment: nucleoplasm
Enzyme or catalyst: Homologues of GSK3B, protein serine/threonine kinase activity (EC 2.7.11.-)
Where:
  Homologues of GSK3B = any of GSK3B (gskl-1), GSK3B (C44H4.6), GSK3B (gsk-3)
References, PMID: 10673502, 9440696, 31123060, 30150413
Followed by: step 6

(6) XPO1 binds p-S69,73 MITF-M
Reaction: xpo-1 + phospho-hlh-30(1-526) {O-phospho-L-serine at 73, O-phospho-L-serine at 69} => p-S69,73 MITF-M:XPO1
Compartment: nucleoplasm
Where:
  p-S69,73 MITF-M:XPO1 = complex of xpo-1, phospho-hlh-30(1-526) {O-phospho-L-serine at 73, O-phospho-L-serine at 69}
References, PMID: 25803486, 31123060, 30150413
Followed by: step 7

(7) XPO1-dependent export of p-S69,S73 MITF-M
Reaction: p-S69,73 MITF-M:XPO1 [nucleoplasm] => phospho-hlh-30(1-526) {O-phospho-L-serine at 73, O-phospho-L-serine at 69} [cytosol] + xpo-1 [cytosol]
References, PMID: 25803486, 30150413

(8) p-S207 KARS1 dimer translocates to the nucleus
Reaction: p-S207 KARS homodimer [cytosol] => p-S207 KARS dimer [nucleoplasm]
Where:
  p-S207 KARS homodimer = complex of 2 p-S207 KARS (kars-1)
  p-S207 KARS (kars-1): with O-phospho-L-serine at 207
  p-S207 KARS dimer = complex of 2 p-S207 KARS (kars-1)
References, PMID: 23159739, 19524539
Followed by: step 9

(9) p-S207 KARS1 dimer binds MITF-M:HINT1 dimer
Reaction: p-S207 KARS dimer + MITF-M:HINT1 dimer => MITF-M:HINT1:p-S207 KARS dimer
Compartment: nucleoplasm
Where:
  MITF-M:HINT1:p-S207 KARS dimer = complex of p-S207 KARS dimer, hlh-30(1-419), HINT1 dimer
References, PMID: 14975237, 23159739, 19524539, 22647378, 18644867, 31123060
Followed by: step 10

(10) p-S207 KARS1 dimer synthesizes A(5')p4(5')A
Reaction: 2 ATP + H+ => PPi + A(5')p4(5')A
Compartment: nucleoplasm
Enzyme or catalyst: MITF-M:HINT1:p-S207 KARS dimer, ATP:ATP adenylyltransferase activity (active unit: p-S207 KARS dimer)
Where:
  A(5')p4(5')A = P(1),P(4)-bis(5'-adenosyl) tetraphosphate(4-)
References, PMID: 14975237, 23159739, 18644867, 19524539, 5338216, 31123060
Followed by: step 11

(11) p-S207 KARS displaces HINT1
Reaction: MITF-M:HINT1:p-S207 KARS dimer + A(5')p4(5')A => HINT1 dimer:A(5')p4(5')A + MITF-M:p-S207 KARS dimer
Compartment: nucleoplasm
Where:
  HINT1 dimer:A(5')p4(5')A = complex of HINT1 dimer, A(5')p4(5')A
  MITF-M:p-S207 KARS dimer = complex of p-S207 KARS dimer, hlh-30(1-419)
References, PMID: 14975237, 23159739, 22647378, 18644867, 19524539, 31123060

(12) RPS6KA1-dependent phosphorylation of MITF-M
Reaction: hlh-30(1-419) + ATP => ADP + phospho-hlh-30(1-526) {O-phospho-L-serine at 409}
Compartment: nucleoplasm
Enzyme or catalyst: p-4S,T359,T573-RPS6KA1 (rskn-1), protein serine/threonine kinase activity (EC 2.7.11.-)
Where:
  p-4S,T359,T573-RPS6KA1 (rskn-1): with O-phospho-L-serine at 221, O-phospho-L-serine at 363, O-phospho-L-serine at 380, O-phospho-L-serine at 732, O-phospho-L-threonine at 359, O-phospho-L-threonine at 573
References, PMID: 10673502, 8695840, 27702651, 31123060, 22637532, 9655813, 18786412, 11076759, 9660747, 9440696, 19002157, 9199364, 25605940, 11401406, 7536655
Followed by: step 13

(13) GSK3B phosphorylates p-S409 MITF-M at S397, S401 and S405
Reaction: 3 ATP + phospho-hlh-30(1-526) {O-phospho-L-serine at 409} => phospho-hlh-30(1-419) {O-phospho-L-serine at 397, O-phospho-L-serine at 401, O-phospho-L-serine at 405, O-phospho-L-serine at 409} + 3 ADP
Compartment: nucleoplasm
Enzyme or catalyst: Homologues of GSK3B, protein serine/threonine kinase activity (EC 2.7.11.-)
References, PMID: 10673502, 31123060, 25605940, 30150413

(14) UBE2I sumoylates MITF-M
Reaction: hlh-30(1-419) + 2 SUMO1:C93-UBE2I => 2 ubc-9 + hlh-30(1-419) {sumoylated lysine at 182, sumoylated lysine at 318}
Compartment: nucleoplasm
Enzyme or catalyst: SUMO1:C93-UBE2I, SUMO transferase activity (active unit: ubc-9)
Where:
  SUMO1:C93-UBE2I = complex of smo-1 {S-(glycyl)-L-cysteine (Cys-Gly) at 97}, ubc-9 {S-(glycyl)-L-cysteine (Cys-Gly) at 93}
References, PMID: 15507434, 16029420
Follows, from another pathway: Transfer of SUMO1 from E1 to UBE2I (UBC9) (in SUMO is transferred from E1 to E2 (UBE2I, UBC9))

(15) AKT3 phosphorylates TBX3
Reaction: ATP + tbx-2 => ADP + phospho-tbx-2
Compartment: nucleoplasm
Enzyme or catalyst: Homologues of p-T305,S472-AKT3, protein serine/threonine kinase activity (EC 2.7.11.-)
Where:
  phospho-tbx-2: with O-phospho-L-serine at 742
  Homologues of p-T305,S472-AKT3 = any of p-T305,S472-AKT3 (akt-1), p-T305,S472-AKT3 (akt-2)
  p-T305,S472-AKT3 (akt-1): with O-phospho-L-threonine at 305, O-phospho-L-serine at 472
  p-T305,S472-AKT3 (akt-2): with O-phospho-L-threonine at 305, O-phospho-L-serine at 472
References, PMID: 24098938, 25595898, 11323412, 21496114, 18829543, 33744299, 21779450

(16) MARK3 phosphorylates MITF-M on S173
Reaction: 2 ATP + hlh-30(1-419) => phospho-hlh-30(1-419) {O-phospho-L-serine at 173} + ADP
Compartment: cytosol
Enzyme or catalyst: MARK3 (par-1), protein serine/threonine kinase activity (EC 2.7.11.-)
References, PMID: 16822840, 12748652

(17) MITF-M binds CREBBP,EP300
Reaction: hlh-30(1-419) + CBP/p300 => MITF-M:CREBBP,EP300
Compartment: nucleoplasm
Where:
  CBP/p300 = any of CREBBP (cbp-1), EP300 (cbp-1)
  MITF-M:CREBBP,EP300 = complex of hlh-30(1-419), CBP/p300
References, PMID: 10673502, 9660747, 9223672, 37353163, 37752231

Participating genes (17): C44H4.6, akt-1, akt-2, cbp-1, gsk-3, gskl-1, hint-1, hlh-30, kars-1, mpk-1, par-1, rskn-1, sir-2.1, smo-1, tbx-2, ubc-9, xpo-1